A KEGG organism pathway
Organism: Oceanicoccus sagamiensis (Prokaryotes > Bacteria > other Gammaproteobacteria > Oceanicoccus)
Genes are placed on KEGG's reference pathway by orthology. The organism may not use every step.

## Reaction sequence 1
1) (S)-Malate <=> Pyruvate + CO2. (S)-Malate + NADP+ <=> Pyruvate + CO2 + NADPH + H+ (R00216, EC 1.1.1.40). Catalysed by malate dehydrogenase (oxaloacetate-decarboxylating)(NADP+): BST96_09880.
2) Pyruvate => Phosphoenolpyruvate. ATP + Pyruvate + Orthophosphate <=> AMP + Phosphoenolpyruvate + Diphosphate (R00206, EC 2.7.9.1). Catalysed by pyruvate, orthophosphate dikinase: BST96_15995.

## Reaction sequence 2 (genes listed for only part of it)
1) CO2 + D-Ribulose 1,5-bisphosphate => 3-Phospho-D-glycerate. Reaction R00024. No gene is listed for this step.
2) 3-Phospho-D-glycerate => 3-Phospho-D-glyceroyl phosphate. ATP + 3-Phospho-D-glycerate <=> ADP + 3-Phospho-D-glyceroyl phosphate (R01512, EC 2.7.2.3). Catalysed by phosphoglycerate kinase: BST96_06005.
3) 3-Phospho-D-glyceroyl phosphate => D-Glyceraldehyde 3-phosphate. D-Glyceraldehyde 3-phosphate + Orthophosphate + NAD+ <=> 3-Phospho-D-glyceroyl phosphate + NADH + H+ (R01061, EC 1.2.1.12). Catalysed by glyceraldehyde 3-phosphate dehydrogenase (phosphorylating): BST96_16570.
4) D-Glyceraldehyde 3-phosphate <=> Glycerone phosphate (R01015, EC 5.3.1.1). Catalysed by triosephosphate isomerase (TIM): BST96_02115.
5) D-Glyceraldehyde 3-phosphate + Glycerone phosphate => D-Fructose 1,6-bisphosphate. D-Fructose 1,6-bisphosphate <=> Glycerone phosphate + D-Glyceraldehyde 3-phosphate (R01068, EC 4.1.2.13). Catalysed by fructose-bisphosphate aldolase, class II: BST96_06000.
6) D-Fructose 1,6-bisphosphate => D-Fructose 6-phosphate. D-Fructose 1,6-bisphosphate + H2O <=> D-Fructose 6-phosphate + Orthophosphate (R00762, EC 3.1.3.11). Catalysed by fructose-1,6-bisphosphatase I: BST96_04760.
7) D-Fructose 6-phosphate + D-Glyceraldehyde 3-phosphate <=> D-Erythrose 4-phosphate + D-Xylulose 5-phosphate (R01067, EC 2.2.1.1). Catalysed by transketolase: BST96_06015.
8) D-Erythrose 4-phosphate + Glycerone phosphate => Sedoheptulose 1,7-bisphosphate. Sedoheptulose 1,7-bisphosphate <=> Glycerone phosphate + D-Erythrose 4-phosphate (R01829, EC 4.1.2.13). Catalysed by fructose-bisphosphate aldolase, class II: BST96_06000.
9) From the product of step 7: D-Erythrose 4-phosphate + D-Fructose 6-phosphate => Sedoheptulose 7-phosphate + D-Glyceraldehyde 3-phosphate. Sedoheptulose 7-phosphate + D-Glyceraldehyde 3-phosphate <=> D-Erythrose 4-phosphate + D-Fructose 6-phosphate (R08575, EC 2.2.1.2). Catalysed by transaldolase: BST96_14930.
10) From the product of step 8: Sedoheptulose 1,7-bisphosphate => Sedoheptulose 7-phosphate. Reaction R01845. No gene is listed for this step.
11) Sedoheptulose 7-phosphate + D-Glyceraldehyde 3-phosphate <=> D-Ribose 5-phosphate + D-Xylulose 5-phosphate (R01641, EC 2.2.1.1). Catalysed by transketolase: BST96_06015.
12) D-Ribose 5-phosphate <=> D-Ribulose 5-phosphate (R01056, EC 5.3.1.6). Catalysed by ribose 5-phosphate isomerase A: BST96_05960.
13) From the product of step 11: D-Xylulose 5-phosphate => D-Ribulose 5-phosphate. D-Ribulose 5-phosphate <=> D-Xylulose 5-phosphate (R01529, EC 5.1.3.1). Catalysed by ribulose-phosphate 3-epimerase: BST96_09350.
14) D-Ribulose 5-phosphate => D-Ribulose 1,5-bisphosphate. Reaction R01523. No gene is listed for this step.

## Further reactions
Oxaloacetate => (S)-Malate. (S)-Malate + NAD+ <=> Oxaloacetate + NADH + H+ (R00342, EC 1.1.1.37). Catalysed by malate dehydrogenase: BST96_15540.
Oxaloacetate => Phosphoenolpyruvate. ATP + Oxaloacetate <=> ADP + Phosphoenolpyruvate + CO2 (R00341, EC 4.1.1.49). Catalysed by phosphoenolpyruvate carboxykinase (ATP): BST96_05530.

The pathway described above: Carbon fixation in photosynthetic organisms - Oceanicoccus sagamiensis
KEGG pathway osg00710
Class: Metabolism > Energy metabolism

## Modules complete in this genome
CAM (Crassulacean acid metabolism), light (M00169)
